2686092.3 (emmamglass/ProbioticsAndWomensHealth): Nitrotoluene degradation
Organism: Halobacillus ihumii
4 reactions and 3 genes.
The model file names no subsystems; reactions are grouped by the subsystem or pathway that their identifiers have in BiGG, VMH, KEGG or MetaCyc, so a group may be only a fragment of its pathway.
Gene identifiers with a prefix, such as palb:EJC50_24400, appear to be sequence matches in KEGG and can belong to other species.

reaction | equation | compartment | EC | gene rule | PMID
acetyl-CoA:2,4-diamino-6-nitrotoluene N-acetyltransferase | 2,4-Diamino-6-nitrotoluene + Acetyl-CoA -> 4-Acetamido-2-amino-6-nitrotoluene + CoA | cytosol | 2.3.1.5 | palb:EJC50_24400 | -
rxn07804 | Trinitrotoluene + 2 NADPH + 2 H+ <-> 4-Hydroxylamino-2,6-dinitrotoluene + H2O + 2 NADP | cytosol | 1.-.-.- | bmq:BMQ_3113 or actw:F7P10_14425 | -
rxn07807 | 2 NADH + 2 H+ + Trinitrotoluene <-> H2O + 2 NAD + 4-Hydroxylamino-2,6-dinitrotoluene | cytosol | 1.-.-.- | bmq:BMQ_3113 or actw:F7P10_14425 | -
rxn07832 | 2 NADH + 2 H+ + Trinitrotoluene <-> 2-Hydroxylamino-4,6-dinitrotoluene + H2O + 2 NAD | cytosol | 1.-.-.- | bmq:BMQ_3113 or actw:F7P10_14425 | -

Genes: palb:EJC50_24400, bmq:BMQ_3113, actw:F7P10_14425